Organism: Physcomitrella patens

Inferred computationally, by protein orthology, from the curated rice pathway; names of forms and residue numbers follow that pathway's proteins.

Steps in order:

(1) 8-amino-7-oxononanoate synthase
Equation: pimeloyl-CoA + L-Ala → 7-keto-8-aminopelargonate + CO2 + CoA-SH
Takes place in: cytosol
Enzyme or catalyst: 8-amino-7-oxononanoate synthase, 8-amino-7-oxononanoate synthase activity (EC 2.3.1.47)
Where:
  L-Ala = L-alanine zwitterion
  7-keto-8-aminopelargonate = 8-amino-7-oxononanoic acid
  CoA-SH = coenzyme A(4-)
  8-amino-7-oxononanoate synthase = any of LOC112284621, LOC112281415
Leads to: step 2

(2) adenosylmethionine--8-amino-7-oxononanoate aminotransferase
Equation: 7-keto-8-aminopelargonate + AdoMet → S-adenosyl-4-methylthio-2-oxobutanoate + 7,8-diaminopelargonate
Takes place in: cytosol
Enzyme or catalyst: adenosylmethionine--8-amino-7-oxononanoate transaminase, S-adenosyl-L-methionine:8-amino-7-oxononanoate transaminase activity (EC 2.6.1.62)
Where:
  AdoMet = S-adenosyl-L-methionine zwitterion
  S-adenosyl-4-methylthio-2-oxobutanoate = S-adenosyl-4-methylthio-2-oxobutanoic acid
  7,8-diaminopelargonate = 7,8-diaminononanoic acid
  adenosylmethionine--8-amino-7-oxononanoate transaminase = any of Homologues of aminotransferase (LOC_OS08G10510.1), LOC112291221, LOC112294585
  Homologues of aminotransferase (LOC_OS08G10510.1) = any of LOC112285886, LOC112284110

(3) biotin synthase
Equation: a sulfurated sulfur donor + a sulfur donor + dethiobiotin → an unsulfurated sulfur acceptor + 9-mercaptodethiobiotin
Takes place in: cytosol
Enzyme or catalyst: Homologues of biotin synthase (LOC_OS08G42730.1), biotin synthase activity (EC 2.8.1.6)
Where:
  Homologues of biotin synthase (LOC_OS08G42730.1) = any of LOC112291397, LOC112288913
Leads to: step 4

(4) biotin synthase
Equation: 9-mercaptodethiobiotin → Btn
Takes place in: cytosol
Enzyme or catalyst: Homologues of biotin synthase (LOC_OS08G42730.1), biotin synthase activity (EC 2.8.1.6)
Where:
  Btn = biotin

Participating genes (8): LOC112281415, LOC112284110, LOC112284621, LOC112285886, LOC112288913, LOC112291221, LOC112291397, LOC112294585

Name of the pathway: Biotin biosynthesis II
Plant Reactome R-PPA-1119610; GO: biotin biosynthetic process (GO:0009102)

Part of: Cofactor biosyntheses